# DNA replication - Maribellus comscasis
KEGG pathway mcos03030
Organism: Maribellus comscasis (Prokaryotes > Bacteria > Bacteroidota > Maribellus)
The steps and any description are KEGG's general ones. This genome's genes are matched to them by orthology.
Class: Genetic Information Processing > Replication and repair

Genes
GM418_03520: hypothetical protein [K02342; EC 2.7.7.7]
GM418_20555: 3'-5' exonuclease [K02342; EC 2.7.7.7]
dnaE (GM418_09450): DNA polymerase III subunit alpha [K02337; EC 2.7.7.7]
GM418_17745: DNA polymerase III subunit gamma/tau [K02343; EC 2.7.7.7]
GM418_13330: DNA polymerase III subunit delta [K02341; EC 2.7.7.7]
holA (GM418_17535): DNA polymerase III subunit delta [K02340; EC 2.7.7.7]
dnaN (GM418_20550): DNA polymerase III subunit beta [K02338; EC 2.7.7.7]
dnaB (GM418_16230): replicative DNA helicase [K02314; EC 5.6.2.3]
GM418_08975: DNA primase [K02316; EC 2.7.7.101]
ssb (GM418_24075): single-stranded DNA-binding protein [K03111]
ssb (GM418_01820): single-stranded DNA-binding protein [K03111]
GM418_02245: ribonuclease H [K03469; EC 3.1.26.4]
rnhA (GM418_14020): ribonuclease HI [K03469; EC 3.1.26.4]
GM418_13990: ribonuclease HII [K03470; EC 3.1.26.4]
polA (GM418_11975): DNA polymerase I [K02335; EC 2.7.7.7]
ligA (GM418_25215): NAD-dependent DNA ligase LigA [K01972; EC 6.5.1.2]
